A KEGG organism pathway
Organism: Rhizobium ruizarguesonis (Prokaryotes > Bacteria > Alphaproteobacteria > Rhizobium)
Genes are placed on KEGG's reference pathway by orthology. The organism may not use every step.

Reactions
  Geranylgeranyl diphosphate => Prephytoene diphosphate. 2 Geranylgeranyl diphosphate <=> Diphosphate + Prephytoene diphosphate (R02065, EC 2.5.1.32). Catalysed by 15-cis-phytoene synthase: J3P73_10950.
  Prephytoene diphosphate => 15-cis-Phytoene. Prephytoene diphosphate <=> Diphosphate + 15-cis-Phytoene (R04218, EC 2.5.1.32). Catalysed by 15-cis-phytoene synthase: J3P73_10950.
  Prephytoene diphosphate => 15-cis-Phytoene. Prephytoene diphosphate <=> all-trans-Phytoene + Diphosphate (R07270, EC 2.5.1.32). Catalysed by 15-cis-phytoene synthase: J3P73_10950.

The pathway described above: Carotenoid biosynthesis - Rhizobium ruizarguesonis
KEGG pathway rrg00906
Class: Metabolism > Metabolism of terpenoids and polyketides
